Methane metabolism - Pantoea dispersa
KEGG pathway pdip00680
Organism: Pantoea dispersa (Prokaryotes > Bacteria > Enterobacteria > Pantoea)
The steps and any description are KEGG's general ones. This genome's genes are matched to them by orthology.
Only part of this genome's gene assignments is listed here.
Class: Metabolism > Energy metabolism

Methane is metabolized principally by methanotrophs and methanogens in the global carbon cycle. Methanotrophs consume methane as the only source of carbon, while methanogens produce methane as a metabolic byproduct. Methylotrophs, which are microorganisms that can obtain energy for growth by oxidizing one-carbon compounds, such as methanol and methane, are situated between methanotrophs and methanogens. Methanogens can obtain energy for growth by converting a limited number of substrates to methane under anaerobic conditions. Three types of methanogenic pathways are known: CO2 to methane, methanol to methane, and acetate to methane. Methanogens use 2-mercaptoethanesulfonate (CoM; coenzyme M) as the terminal methyl carrier in methanogenesis and have four enzymes for CoM biosynthesis. Coenzyme B-Coenzyme M heterodisulfide reductase (Hdr), requiring for the final reaction steps of methanogenic pathway, is divided into two types: cytoplasmic HdrABC in most methanogens and membrane-bound HdrED in Methanosarcina species. In methanotrophs and methyltrophs methane is oxidized to form formaldehyde, which is at the diverging point for further oxidation to CO2 for energy source and assimilation for biosynthesis. There are three pathways that convert formaldehyde to C2 or C3 compounds: serine pathway, ribulose monophosphate pathway, and xylulose monophosphate pathway. The first two pathways are found in prokaryotes and the third is found in yeast. As a special case of methylotrophs, various amines can be used as carbon sources in trimethylamine metabolism.

## Serine biosynthesis, glycerate-3P => serine (module M00020, partly present)
(1) 3-Phospho-D-glycerate => 3-Phosphonooxypyruvate. Reaction R01513.
(2) 3-Phosphonooxypyruvate => O-Phospho-L-serine. O-Phospho-L-serine + 2-Oxoglutarate <=> 3-Phosphonooxypyruvate + L-Glutamate (R04173, EC 2.6.1.52). Catalysed by phosphoserine aminotransferase: serC (KFZ74_13190).
(3) O-Phospho-L-serine => L-Serine. O-Phospho-L-serine + H2O <=> L-Serine + Orthophosphate (R00582, EC 3.1.3.3). Catalysed by phosphoserine phosphatase: serB (KFZ74_03630).

## Further reactions
* 2-Phospho-D-glycerate <=> Phosphoenolpyruvate. 2-Phospho-D-glycerate <=> Phosphoenolpyruvate + H2O (R00658, EC 4.2.1.11). Catalysed by enolase 1/2/3: eno (KFZ74_04485), eno (KFZ74_14700).
* Phosphoenolpyruvate => Oxaloacetate. Orthophosphate + Oxaloacetate <=> H2O + Phosphoenolpyruvate + CO2 (R00345, EC 4.1.1.31). Catalysed by phosphoenolpyruvate carboxylase: ppc (KFZ74_00505).
* Oxaloacetate => (S)-Malate. (S)-Malate + NAD+ <=> Oxaloacetate + NADH + H+ (R00342, EC 1.1.1.37). Catalysed by malate dehydrogenase: mdh (KFZ74_01930).
* Acetate <=> Acetyl phosphate. ATP + Acetate <=> ADP + Acetyl phosphate (R00315, EC 2.7.2.1). Catalysed by acetate kinase: ackA (KFZ74_06785).
* Acetyl phosphate <=> Acetyl-CoA. Acetyl-CoA + Orthophosphate <=> CoA + Acetyl phosphate (R00230, EC 2.3.1.8). Catalysed by phosphate acetyltransferase: pta (KFZ74_06780).
* Acetate <=> Acetyl-CoA. ATP + Acetate + CoA <=> AMP + Diphosphate + Acetyl-CoA (R00235, EC 6.2.1.1). Catalysed by acetyl-CoA synthetase: acs (KFZ74_17895).
* (2R)-3-Sulfolactate => 3-Sulfopyruvate. (2R)-3-Sulfolactate + NAD+ <=> 3-Sulfopyruvate + NADH + H+ (R07136, EC 1.1.1.37). Catalysed by malate dehydrogenase: mdh.
* Glycerone phosphate <=> D-Fructose 1,6-bisphosphate. D-Fructose 1,6-bisphosphate <=> Glycerone phosphate + D-Glyceraldehyde 3-phosphate (R01068, EC 4.1.2.13). Catalysed by fructose-bisphosphate aldolase, class I: fbaB (KFZ74_07285).
* D-Fructose 1,6-bisphosphate => D-Fructose 6-phosphate. D-Fructose 1,6-bisphosphate + H2O <=> D-Fructose 6-phosphate + Orthophosphate (R00762, EC 3.1.3.11). Catalysed by fructose-1,6-bisphosphatase II: glpX (KFZ74_19195); fructose-1,6-bisphosphatase I: fbp (KFZ74_02170).
* D-Fructose 6-phosphate => D-Fructose 1,6-bisphosphate. ATP + D-Fructose 6-phosphate <=> ADP + D-Fructose 1,6-bisphosphate (R00756, EC 2.7.1.11). Catalysed by 6-phosphofructokinase 1: pfkA (KFZ74_19230).
* 2-Phospho-D-glycerate <=> 3-Phospho-D-glycerate (R01518, EC 5.4.2.11). Catalysed by 2,3-bisphosphoglycerate-dependent phosphoglycerate mutase: gpmB (KFZ74_03710).
* Formate => CO2. Formate + NAD+ <=> H+ + CO2 + NADH (R00519, EC 1.17.1.9). Catalysed by formate dehydrogenase major subunit: fdnG (KFZ74_00390), fdhF (KFZ74_20970); formate dehydrogenase iron-sulfur subunit: fdxH (KFZ74_00385); formate dehydrogenase subunit gamma: fdoI (KFZ74_00380).
* Pyruvate => Phosphoenolpyruvate. ATP + Pyruvate + H2O <=> AMP + Phosphoenolpyruvate + Orthophosphate (R00199, EC 2.7.9.2). Catalysed by pyruvate, water dikinase: ppsA (KFZ74_11550).
* S-Formylglutathione => Formate. S-Formylglutathione + H2O <=> Formate + Glutathione (R00527, EC 3.1.2.12). Catalysed by S-formylglutathione hydrolase: fghA (KFZ74_07160).
